Oxidative phosphorylation in Spirilliplanes yamanashiensis

Class: Energy metabolism. Proteins placed by automatic annotation (unreviewed entries).

Member: cytochrome-c oxidase (EC 7.1.1.9). Genes: coxA (Sya03_51080, A0A8J4DL91)
  4 Fe(II)-[cytochrome c] + O2 + 8 H(+)(in) = 4 Fe(III)-[cytochrome c] + 2 H2O + 4 H(+)(out) [RHEA:11436]
